# Protein homeostasis > ubiquitin-proteasome system > ubiquitin-fold protein deconjugation > UFM deconjugation

Organism: Secale cereale
Source: MapMan bin assignment (PLAZA 5.0)

Protein homeostasis > ubiquitin-proteasome system > ubiquitin-fold protein deconjugation > UFM deconjugation > UFM1-specific protease (1):
- GWHGASIY039789

Identifier: 19.2.3.4
Parent bin: Protein homeostasis > ubiquitin-proteasome system > ubiquitin-fold protein deconjugation
Child terms with annotated genes: Protein homeostasis > ubiquitin-proteasome system > ubiquitin-fold protein deconjugation > UFM deconjugation > UFM1-specific protease (1)
